Glyoxylate cycle in Paracidovorax wautersii

Class: Carbohydrate metabolism. Proteins placed by automatic annotation (unreviewed entries).

Sub-pathway: (S)-malate from isocitrate
Step 2 of 2: malate synthase (EC 2.3.3.9). Genes: glcB (SAMN04489711_11555, A0A1I2GJU3)
  glyoxylate + acetyl-CoA + H2O = (S)-malate + CoA + H(+) [RHEA:18181]
